Reactions with no subsystem in Catellicoccus marimammalium M35 04 3
Subsystem of EMBL GEMs Catellicoccus marimammalium M35 04 3, a genome-scale metabolic model of Catellicoccus marimammalium M35 04 3. It holds 8 reactions and 4 genes.

1. Alcohol dehydrogenase (propanol) (ALCD3), EC 1.1.1.202
   NAD+ + 1-Propanol <-> H+ + NADH + Propanal  (cytosol)

2. 3-ketoacyl-CoA thiolase (KAT2), EC 2.3.1.9
   3-Oxohexanoyl-CoA + CoA -> Acetyl-CoA + Butanoyl-CoA  (cytosol)

3. Hydroxymethylglutaryl CoA synthase (ir) (HMGCOASi), EC 2.3.3.10
   Acetoacetyl-CoA + Acetyl-CoA + H2O -> CoA + H+ + Hydroxymethylglutaryl CoA  (cytosol)
   Genes: WP_009488521.1

4. Hydroxymethylglutaryl CoA reductase (ir) (HMGCOARi), EC 1.1.1.34
   2 H+ + 2 NADPH + Hydroxymethylglutaryl CoA -> CoA + 2 NADP+ + R Mevalonate  (cytosol)
   Genes: WP_009488523.1

5. Pyruvate synthase (POR_2)
   CoA + Pyruvate + Ferredoxin (oxidized form 4:2) <-> Acetyl-CoA + CO2 + H+ + Ferredoxin (reduced form 4:2)  (cytosol)
   Genes: WP_009488509.1

6. Nicotinate phosphoribosyltransferase (NCTPPRT)
   Nicotinate D-ribonucleotide + Diphosphate <-> H+ + Nicotinate + 5-Phospho-alpha-D-ribose 1-diphosphate  (cytosol)
   Genes: WP_040388749.1

7. SCYSSL (SCYSSL_1)
   2 Reduced glutathione + S-Sulfo-L-cysteine <-> L-Cysteine + Oxidized glutathione + H+ + Sulfite  (cytosol)

8. Biomass reaction (Growth)
   0.000215957 10-Formyltetrahydrofolate + 0.497466 L-Alanine + 0.000215957 S-Adenosyl-L-methionine + 0.286451 L-Arginine + 0.233442 L-Asparagine + 0.233442 L-Aspartate + 52.4155 ATP + 0.00504062 Calcium + 0.00504062 Chloride + 0.000557809 CoA + 9.68419e-05 Co2+ + 0.129292 CTP + 0.000686609 Cu2+ + 0.0886878 L-Cysteine + 0.0253397 DATP + 0.0261638 DCTP + 0.0261638 DGTP + 0.0253397 DTTP + 0.000215957 FAD + 0.00650293 Fe2+ + 0.00756142 Fe3+ + 0.254849 L-Glutamine + 0.254849 L-Glutamate + 0.59329 Glycine + 0.208303 GTP + 47.0666 H2O + 0.0917461 L-Histidine + 0.281354 L-Isoleucine + 0.189029 Potassium + 0.436303 L-Leucine + 0.332324 L-Lysine + 0.148832 L-Methionine + 0.00840103 Magnesium + 0.000215957 5,10-Methylenetetrahydrofolate + 0.000669178 Mn2+ + 9.68419e-05 Menaquinol 8 + 0.00177318 NAD+ + 0.000432883 NADP+ + 0.179414 L-Phenylalanine + 0.214074 L-Proline + 0.000215957 Pyridoxal 5'-phosphate + 0.000215957 Riboflavin + 0.208977 L-Serine + 0.004201 Sulfate + 0.000215957 5,6,7,8-Tetrahydrofolate + 0.000215957 Thiamine diphosphate + 0.245675 L-Threonine + 0.0550478 L-Tryptophan + 0.133541 L-Tyrosine + 0.0968419 Undecaprenyl-diphospho-N-acetylmuramoyl-(N-acetylglucosamine)-L-ala-D-glu-meso-2,6-diaminopimeloyl-D-ala-D-ala + 0.139553 UTP + 0.409798 L-Valine + 0.000330231 Zinc -> 52.2462 ADP + 52.2462 H+ + 52.242 Phosphate + 0.749462 Diphosphate  (cytosol)